Pyruvate metabolism in Lachnoanaerobaculum gingivalis
Subsystem of 2490855.3 (emmamglass/ProbioticsAndWomensHealth), a genome-scale metabolic model of Lachnoanaerobaculum gingivalis. It holds 10 reactions and 17 genes.
The model file names no subsystems; reactions are grouped by the subsystem or pathway that their identifiers have in BiGG, VMH, KEGG or MetaCyc, so a group may be only a fragment of its pathway.
Gene identifiers with a prefix, such as paef:R50345_12285, appear to be sequence matches in KEGG and can belong to other species.

reaction | equation | compartment | EC | gene rule | PMID
rxn33079_c: Glyoxalase Ii | (R)-S-Lactoylglutathione + H2O ⇌ GSH + D-Lactate + H+ | cytosol | 3.1.2.6 | paef:R50345_12285 or lua:D4A81_06165 or haxi:HAALTHF_35130n or seqo:SE1039_13780 | -
rxn38132_c: (R)-S-Lactoylglutathione methylglyoxal-lyase (isomerizing) | (R)-S-Lactoylglutathione ⇌ 2-Oxopropanal + GSH | cytosol | 4.4.1.5 | pcc:PCC21_012630 or lua:D4A81_08275 or spkc:KC8_01155 | -
rxn32413_c: ATP:acetate adenylyltransferase | Acetate + ATP → Acetyl adenylate + PPi | cytosol | 6.2.1.1 | mrb:Mrub_1301 | -
rxn33484_c: Acetyl Adenylate:Coa Acetyltransferase | CoA + Acetyl adenylate ⇌ AMP + Acetyl-CoA + H+ | cytosol | 6.2.1.1 | mrb:Mrub_1301 | -
rxn34258_c: Pyruvate Formate Lyase | CoA + Pyruvate ⇌ Acetyl-CoA + Formate | cytosol | 2.3.1.54 | lua:D4A81_06730 | -
rxn00162_c: Oxaloacetate Carboxy-Lyase (Pyruvate-Forming) | Oxaloacetate + H+ → CO2 + Pyruvate | cytosol | 1.1.1.38, 1.1.1.40, 4.1.1.112 | mej:Q7A_2131 or lua:D4A81_07580 | -
rxn33266_c: ATP:pyruvate, water phosphotransferase | H2O + ATP + Pyruvate → Phosphate + AMP + Phosphoenolpyruvate + 3 H+ | cytosol | 2.7.9.2 | cac:CA_C0801 or mig:Metig_0773 | -
rxn01667_c: NTP:pyruvate O2-phosphotransferase | NTP + Pyruvate ⇌ NDP + Phosphoenolpyruvate + H+ | cytosol | 2.7.1.40 | mlp:MLM_2537 or lua:D4A81_12345 | -
rxn37872_c: 'malic' enzyme | L-Malate + NAD ⇌ NADH + CO2 + Pyruvate | cytosol | 1.1.1.38, 1.1.1.39 | lua:D4A81_03375 | -
rxn20655_c: Ppdk | ATP + Phosphate + Pyruvate → PPi + AMP + Phosphoenolpyruvate + 2 H+ | cytosol | 2.7.9.1 | lua:D4A81_10370 | -

Genes: paef:R50345_12285, lua:D4A81_06165, haxi:HAALTHF_35130n, seqo:SE1039_13780, mrb:Mrub_1301, pcc:PCC21_012630, lua:D4A81_08275, spkc:KC8_01155, mej:Q7A_2131, lua:D4A81_07580, cac:CA_C0801, mig:Metig_0773, lua:D4A81_03375, mlp:MLM_2537, lua:D4A81_12345, lua:D4A81_06730, lua:D4A81_10370